Ammonia assimilation cycle

Organism: Selaginella moellendorffii
Source: Plant Reactome R-SMO-1119443; GO: ammonia assimilation cycle (GO:0019676)

Inferred computationally, by protein orthology, from the curated rice pathway; names of forms and residue numbers follow that pathway's proteins.

Part of: Inorganic nutrients metabolism

Steps, following the curated links (steps without a link are placed after those that make their inputs):

Step 1. Formation of L-Gln from L-Glu in plastid
Reaction: ATP + L-Glu + NH3 => ADP + L-Gln + Pi
Location: plastid stroma
Catalyst: Homologues of glutamate-ammonia ligase, glutamine synthetase activity (EC 6.3.1.2)
Where:
  L-Glu = L-glutamate(1-)
  L-Gln = L-glutamine zwitterion
  Homologues of glutamate-ammonia ligase = any of LOC9636392, LOC9639391, LOC9654096, LOC9650205
Leads to: step 2

Step 2. Conversion of L-Gln to L-Glu catalyzed by NADH-GOGAT
Reaction: NADH + H+ + 2OG + L-Gln => NAD+ + L-Glu
Location: plastid stroma
Catalyst: Homologues of glutamate synthase (NADH) [chloroplast stroma], glutamate synthase (NADH) activity (EC 1.4.1.14)
Where:
  2OG = 2-oxoglutarate(2-)
  Homologues of glutamate synthase (NADH) = any of LOC9659847, SELMODRAFT_439142, LOC9659846

Step 3. Formation of L-Gln from L-Glu in cytosol
Reaction: NH3 + ATP + L-Glu => ADP + L-Gln + Pi
Location: cytosol
Catalyst: Homologues of glutamate-ammonia ligase, glutamine synthetase activity (EC 6.3.1.2)
Leads on, in another pathway, to: glutamate synthesis (NADH dependent) plastidic (in Glutamate biosynthesis IV)

Members (7): LOC9636392, LOC9639391, LOC9650205, LOC9654096, LOC9659846, LOC9659847, SELMODRAFT_439142